(R)-mevalonate biosynthesis in Ophiocordyceps camponoti-floridani

Class: Metabolic intermediate biosynthesis. Proteins placed by automatic annotation (unreviewed entries).

Sub-pathway: (R)-mevalonate from acetyl-CoA
Step 3 of 3: hydroxymethylglutaryl-CoA reductase (NADPH) (EC 1.1.1.34). Genes: GQ602_005234 (A0A8H4VCT2), GQ602_002603 (A0A8H4VFT1)
  (R)-mevalonate + 2 NADP(+) + CoA = (3S)-3-hydroxy-3-methylglutaryl-CoA + 2 NADPH + 2 H(+) [RHEA:15989]
